Organism: Canis lupus familiaris

Receptors in cell-cell communication lists:
AGER: listed by ConnectomeDB2025; inferred from the human pair; PMID 16948116
ANXA2 (Annexin A2): listed by ConnectomeDB2025; inferred from the human pair; PMID 15788416, 28669632
CCR5 (C-C chemokine receptor type 5): listed by ConnectomeDB2025; inferred from the human pair; PMID 30713770
CXCR3 (C-X-C chemokine receptor type 3): listed by ConnectomeDB2025; inferred from the human pair; PMID 30713770
EGFR: listed by ConnectomeDB2025; inferred from the human pair; PMID 30083275
EMB: listed by ConnectomeDB2025; inferred from the human pair; PMID 30041429
ERBB3: listed by ConnectomeDB2025; inferred from the human pair; PMID 30083275
ERBB4: listed by ConnectomeDB2025; inferred from the human pair; PMID 30083275
TLR4: listed by ConnectomeDB2025; inferred from the human pair; PMID 24643522

Ligand: S100A4
Protein name: Protein S100-A4